L-ascorbate biosynthesis in Streptomyces stelliscabiei

Class: Cofactor biosynthesis. Proteins placed by automatic annotation (unreviewed entries).

Other members. Genes: H4687_006864 (A0A8I0PE63)
